Cobalamin transport and metabolism - Hydrocarboniclastica marina
KEGG pathway hmi04980
Organism: Hydrocarboniclastica marina (Prokaryotes > Bacteria > other Gammaproteobacteria > Hydrocarboniclastica)
The steps and any description are KEGG's general ones. This genome's genes are matched to them by orthology.
Class: Organismal Systems > Digestive system

[Interactions and regulation (reference wiring, genes placed by orthology)]
* soil367_10580 [MMAB] activates Cob(II)alamin by binding.

[Genes]
* soil367_10580: cob(I)yrinic acid a,c-diamide adenosyltransferase [K00798; EC 2.5.1.17]
* soil367_09665: methionine synthase [K00548; EC 2.1.1.13]
